Trehalose biosynthesis in Halorientalis persicus

Class: Glycan biosynthesis. Proteins placed by automatic annotation (unreviewed entries).

Member: trehalose-phosphatase (EC 3.1.3.12). Genes: SAMN05216388_101928 (A0A1H8SHE8)
  alpha,alpha-trehalose 6-phosphate + H2O = alpha,alpha-trehalose + phosphate [RHEA:23420]
